Oenococcus oeni PSU-1
=====================

Carbohydrate-active enzymes of this genome, by CAZy family (locus or protein name [GenBank protein]).
Taxonomy ID: 203123
Lineage: cellular organisms; Bacteria; Bacillati; Bacillota; Bacilli; Lactobacillales; Lactobacillaceae; Oenococcus; Oenococcus oeni
Glycoside Hydrolases (GH) in 21 proteins; GlycosylTransferases (GT) in 25 proteins; Carbohydrate Esterases (CE) in 1 proteins; Carbohydrate-Binding Modules (CBM) in 2 proteins

GH1 (4): 6-P-β-glucosidase (BglD;OEOE_0224) [ABJ56211.1]; OEOE_0340 (CelC) [ABJ56314.1]; 6P-β-glucosidase (CelD;OEOE_0341) [ABJ56315.1]; OEOE_1210 (probable fragment) [ABJ57102.1]
GH2 (1): OEOE_1044 [ABJ56948.1]
GH3 (1): OEOE_1569 [ABJ57423.1]
GH13 (3): OEOE_0040 [ABJ56044.1]; OEOE_1340 [ABJ57209.1]; OEOE_1779 [ABJ57618.1]
GH25 (2): OEOE_0206 [ABJ56195.1]; OEOE_0407 [ABJ56367.1]
GH30 (1): OEOE_1833 [ABJ57668.1]
GH36 (1): OEOE_1781 [ABJ57620.1]
GH42 (1): OEOE_1831 [ABJ57666.1]
GH70 (1): OEOE_0544 [ABJ56490.1]
GH73 (3): OEOE_0416 [ABJ56375.1]; OEOE_1247 [ABJ57123.1]; OEOE_1734 [ABJ57578.1]
GH73+CBM50+CBM50 (1): OEOE_1199 [ABJ57092.1]
GH127 (1): OEOE_0212 (fragment) [ABJ56200.1]
GH170 (1): OEOE_0344 [ABJ56317.1]
GT2 (12): OEOE_0218 [ABJ56205.1]; OEOE_0486 [ABJ56440.1]; OEOE_1451 [ABJ57312.1]; OEOE_1452 [ABJ57313.1]; OEOE_1474 [ABJ57335.1]; OEOE_1497 [ABJ57356.1]; OEOE_1499 [ABJ57358.1]; OEOE_1514 (probable fragment) [ABJ57373.1]; OEOE_1700 [ABJ57547.1]; OEOE_1736 (probable fragment) [ABJ57580.1]; OEOE_1738 [ABJ57582.1]; OEOE_1742 [ABJ57586.1]
GT4 (6): OEOE_0648 [ABJ56589.1]; OEOE_0649 [ABJ56590.1]; OEOE_1300 [ABJ57172.1]; OEOE_1301 [ABJ57173.1]; OEOE_1502 [ABJ57361.1]; OEOE_1503 [ABJ57362.1]
GT28 (1): OEOE_1146 [ABJ57042.1]
GT51 (2): OEOE_0900 [ABJ56817.1]; OEOE_1095 [ABJ56994.1]
GT111 (1): OEOE_1743 [ABJ57587.1]
GT113 (1): OEOE_1653 [ABJ57503.1]
GT119 (2): OEOE_1261 [ABJ57135.1]; OEOE_0670 [ABJ56607.1]
CE9 (1): OEOE_1728 [ABJ57572.1]
CBM50 (1): OEOE_1839 [ABJ57674.1]